1-deoxy-D-xylulose 5-phosphate biosynthesis in Pontibacillus litoralis JSM 072002

Class: Metabolic intermediate biosynthesis. Proteins placed by automatic annotation (unreviewed entries).

Sub-pathway: 1-deoxy-D-xylulose 5-phosphate from D-glyceraldehyde 3-phosphate and pyruvate
Step 1 of 1: 1-deoxy-D-xylulose-5-phosphate synthase (EC 2.2.1.7). Genes: dxs (N784_00330, A0A0A5GCA8)
  D-glyceraldehyde 3-phosphate + pyruvate + H(+) = 1-deoxy-D-xylulose 5-phosphate + CO2 [RHEA:12605]
